Pathway: Acarbose and validamycin biosynthesis - Asticcacaulis excentricus
KEGG pathway aex00525
Organism: Asticcacaulis excentricus (Prokaryotes > Bacteria > Alphaproteobacteria > Asticcacaulis)
The steps and any description are KEGG's general ones. This genome's genes are matched to them by orthology.
Class: Metabolism > Biosynthesis of other secondary metabolites

Reactions
- D-Glucose 1-phosphate => dTDP-glucose. dTTP + D-Glucose 1-phosphate <=> Diphosphate + dTDP-glucose (R02328, EC 2.7.7.24). Catalysed by glucose-1-phosphate thymidylyltransferase: Astex_2258.
- dTDP-glucose => dTDP-4-oxo-6-deoxy-D-glucose. dTDP-glucose <=> dTDP-4-oxo-6-deoxy-D-glucose + H2O (R06513, EC 4.2.1.46). Catalysed by dTDP-glucose 4,6-dehydratase: Astex_2260.
